Pathway: Cyanoamino acid metabolism - Paenibacillus spongiae
KEGG pathway pspn00460
Organism: Paenibacillus spongiae (Prokaryotes > Bacteria > Bacilli > Paenibacillus)
The steps and any description are KEGG's general ones. This genome's genes are matched to them by orthology.
Class: Metabolism > Metabolism of other amino acids

## Reactions
* alpha-Aminopropiononitrile => Alanine. alpha-Aminopropiononitrile + 2 H2O <=> Alanine + Ammonia (R03542, EC 3.5.5.1). Catalysed by nitrilase: L1F29_15400.
* gamma-Amino-gamma-cyanobutanoate => Glutamate. gamma-Amino-gamma-cyanobutanoate + 2 H2O <=> Glutamate + Ammonia (R01887, EC 3.5.5.1). Catalysed by nitrilase: L1F29_15400.
* 3-Cyano-L-alanine => gamma-Glutamyl-beta-cyanoalanine. 3-Cyano-L-alanine + L-Glutamate <=> gamma-Glutamyl-beta-cyanoalanine + H2O (R03970, EC 2.3.2.2). Catalysed by gamma-glutamyltranspeptidase / glutathione hydrolase: ggt (L1F29_28470).
* 3-Aminopropiononitrile => gamma-Glutamyl-beta-aminopropiononitrile. 3-Aminopropiononitrile + L-Glutamate <=> gamma-Glutamyl-beta-aminopropiononitrile + H2O (R03971, EC 2.3.2.2). Catalysed by gamma-glutamyltranspeptidase / glutathione hydrolase: ggt.
* Dhurrin => (S)-4-Hydroxymandelonitrile. Dhurrin + H2O <=> (S)-4-Hydroxymandelonitrile + beta-D-Glucose (R10035, EC 3.2.1.21). Catalysed by beta-glucosidase: L1F29_02010, L1F29_03515, bglX (L1F29_05380).
* Glycine <=> L-Serine. 5,10-Methylenetetrahydrofolate + Glycine + H2O <=> Tetrahydrofolate + L-Serine (R00945, EC 2.1.2.1). Catalysed by glycine hydroxymethyltransferase: L1F29_32010.
* Prunasin => Mandelonitrile. Prunasin + H2O <=> Mandelonitrile + D-Glucose (R02558, EC 3.2.1.21). Catalysed by beta-glucosidase: L1F29_02010, L1F29_03515, bglX.
* Amygdalin => Prunasin. Prunasin + D-Glucose <=> Amygdalin + H2O (R02985, EC 3.2.1.21). Catalysed by beta-glucosidase: L1F29_02010, L1F29_03515, bglX.
* Lotaustralin => (2R)-2-Hydroxy-2-methylbutanenitrile. Lotaustralin + H2O <=> (2R)-2-Hydroxy-2-methylbutanenitrile + beta-D-Glucose (R10039, EC 3.2.1.21). Catalysed by beta-glucosidase: L1F29_02010, L1F29_03515, bglX.
* Linamarin => Acetone cyanohydrin. Linamarin + H2O <=> Acetone cyanohydrin + beta-D-Glucose (R10040, EC 3.2.1.21). Catalysed by beta-glucosidase: L1F29_02010, L1F29_03515, bglX.
